Organism: Loa loa. Proteins placed by automatic annotation (unreviewed entries).

Member: fructose-bisphosphatase (EC 3.1.3.11). Genes: LOAG_08442 (A0A1I7VYY9)
  beta-D-fructose 1,6-bisphosphate + H2O = beta-D-fructose 6-phosphate + phosphate [RHEA:11064]
Member: triose-phosphate isomerase (EC 5.3.1.1). Genes: A0A1I7VC25
  D-glyceraldehyde 3-phosphate = dihydroxyacetone phosphate [RHEA:18585]

Pathway: gluconeogenesis (carbohydrate biosynthesis) in Loa loa.
